IMP biosynthesis via de novo pathway in Cytospora chrysosperma

Class: Purine metabolism. Proteins placed by automatic annotation (unreviewed entries).

Sub-pathway: 5-amino-1-(5-phospho-D-ribosyl)imidazole from N(2)-formyl-N(1)-(5-phospho-D-ribosyl)glycinamide
Step 1 of 2: phosphoribosylformylglycinamidine synthase (EC 6.3.5.3). Genes: VSDG_06887 (A0A423VQP1)
  N(2)-formyl-N(1)-(5-phospho-beta-D-ribosyl)glycinamide + L-glutamine + ATP + H2O = 2-formamido-N(1)-(5-O-phospho-beta-D-ribosyl)acetamidine + L-glutamate + ADP + phosphate + H(+) [RHEA:17129]
Step 2 of 2: phosphoribosylformylglycinamidine cyclo-ligase (EC 6.3.3.1); phosphoribosylamine--glycine ligase (EC 6.3.4.13). Genes: VSDG_03649 (A0A423W6N8)
  2-formamido-N(1)-(5-O-phospho-beta-D-ribosyl)acetamidine + ATP = 5-amino-1-(5-phospho-beta-D-ribosyl)imidazole + ADP + phosphate + H(+) [RHEA:23032]
  5-phospho-beta-D-ribosylamine + glycine + ATP = N(1)-(5-phospho-beta-D-ribosyl)glycinamide + ADP + phosphate + H(+) [RHEA:17453]

Sub-pathway: 5-amino-1-(5-phospho-D-ribosyl)imidazole-4-carboxylate from 5-amino-1-(5-phospho-D-ribosyl)imidazole (carboxylase route)
Step 1 of 1: phosphoribosylaminoimidazole carboxylase (EC 4.1.1.21). Genes: VSDG_06470 (A0A423VLC3)
  5-amino-1-(5-phospho-D-ribosyl)imidazole-4-carboxylate + H(+) = 5-amino-1-(5-phospho-beta-D-ribosyl)imidazole + CO2 [RHEA:10792]

Sub-pathway: IMP from 5-formamido-1-(5-phospho-D-ribosyl)imidazole-4-carboxamide
Step 1 of 1: IMP cyclohydrolase (EC 3.5.4.10); phosphoribosylaminoimidazolecarboxamide formyltransferase (EC 2.1.2.3). Genes: VSDG_02160 (A0A423WE84)
  IMP + H2O = 5-formamido-1-(5-phospho-D-ribosyl)imidazole-4-carboxamide [RHEA:18445]
  (6R)-10-formyltetrahydrofolate + 5-amino-1-(5-phospho-beta-D-ribosyl)imidazole-4-carboxamide = 5-formamido-1-(5-phospho-D-ribosyl)imidazole-4-carboxamide + (6S)-5,6,7,8-tetrahydrofolate [RHEA:22192]

Sub-pathway: N(1)-(5-phospho-D-ribosyl)glycinamide from 5-phospho-alpha-D-ribose 1-diphosphate
Step 1 of 2: amidophosphoribosyltransferase (EC 2.4.2.14). Genes: VSDG_03939 (A0A423W7T3)
  5-phospho-beta-D-ribosylamine + L-glutamate + diphosphate = 5-phospho-alpha-D-ribose 1-diphosphate + L-glutamine + H2O [RHEA:14905]

Not placed at a step:
Other members. Genes: VSDG_05656 (A0A423VT93)
